Glutamine biosynthesis in Snodgrassella alvi wkB2

Genome GCF_000600005.1 (Betaproteobacteria); 5 of 6 orthologous groups present.

- GlnA, Glutamine synthetase (COG0174; EC 6.3.1.2): SALWKB2_RS03945 (WP_025330382.1, 472 aa), SALWKB2_RS05300 (WP_025330640.1, 444 aa)
  L-glutamate + NH4(+) + ATP = L-glutamine + ADP + phosphate + H(+)
- GltB1, Glutamate synthase domain 1 (COG0067; EC 1.4.1.13): SALWKB2_RS02115 (WP_025330041.1, 1488 aa)
  2 L-glutamate + NADP(+) = L-glutamine + 2-oxoglutarate + NADPH + H(+)
- GltB2, Glutamate synthase domain 2 (COG0069; EC 1.4.1.13): SALWKB2_RS02115 (WP_025330041.1, 1488 aa)
  2 L-glutamate + NADP(+) = L-glutamine + 2-oxoglutarate + NADPH + H(+)
- GltB3, Glutamate synthase domain 3 (COG0070; EC 1.4.1.13): SALWKB2_RS02115 (WP_025330041.1, 1488 aa)
  2 L-glutamate + NADP(+) = L-glutamine + 2-oxoglutarate + NADPH + H(+)
- GltD, NADPH-dependent glutamate synthase small chain (COG0493; EC 1.4.1.13): SALWKB2_RS02120 (WP_025330042.1, 469 aa)
  2 L-glutamate + NADP(+) = L-glutamine + 2-oxoglutarate + NADPH + H(+)
Not found in this genome: GdhA (COG0334)
